L-proline degradation into L-glutamate in Salipaludibacillus neizhouensis

Class: Amino-acid degradation. Proteins placed by automatic annotation (unreviewed entries).

Sub-pathway: L-glutamate from L-proline
Step 1 of 2: proline dehydrogenase (EC 1.5.5.2). Genes: CR203_25135 (A0A3A9K0D6), CR203_22445 (A0A3A9K487)
  L-proline + a quinone = (S)-1-pyrroline-5-carboxylate + a quinol + H(+) [RHEA:23784]
Step 2 of 2: L-glutamate gamma-semialdehyde dehydrogenase (EC 1.2.1.88). Genes: pruA (CR203_22455, A0A3A9K5Y7)
  L-glutamate 5-semialdehyde + NAD(+) + H2O = L-glutamate + NADH + 2 H(+) [RHEA:30235]
